Glycine and Serine Metabolism in Muricauda ruestringensis DSM 13258
Subsystem of EMBL GEMs Muricauda ruestringensis DSM 13258, a genome-scale metabolic model of Muricauda ruestringensis DSM 13258. It holds 8 reactions and 11 genes.
The model file names no subsystems; reactions are grouped by the subsystem or pathway that their identifiers have in BiGG, VMH, KEGG or MetaCyc, so a group may be only a fragment of its pathway.

1. D-serine dehydrogenase
   NADP+ + D-Serine ⇌ 2-Aminomalonate semialdehyde + H+ + NADPH  (cytosol)
   Genes: WP_014032500.1

2. L-serine dehydrogenase, EC 1.1.1.276
   NADP+ + L-Serine ⇌ 2-Aminomalonate semialdehyde + H+ + NADPH  (cytosol)
   Genes: WP_014032500.1 or WP_014034033.1

3. Glycine hydroxymethyltransferase, reversible, EC 2.1.2.1
   L-Serine + 5,6,7,8-Tetrahydrofolate ⇌ Glycine + H2O + 5,10-Methylenetetrahydrofolate  (cytosol)
   Genes: WP_014034716.1

4. Glycine C-acetyltransferase, EC 2.3.1.37
   Acetyl-CoA + Glycine ⇌ L-2-Amino-3-oxobutanoate + CoA  (cytosol)
   Genes: WP_014032539.1 or WP_014034305.1

5. Glycerate kinase, EC 2.7.1.31
   ATP + (R)-Glycerate → D-Glycerate 2-phosphate + ADP + H+  (cytosol)
   Genes: WP_014032949.1

6. Phosphoglycerate dehydrogenase, EC 1.1.1.95
   3-Phospho-D-glycerate + NAD+ → 3-Phosphohydroxypyruvate + H+ + NADH  (cytosol)
   Genes: WP_014031376.1 or WP_014032980.1 or WP_014034368.1

7. Phosphoserine transaminase, EC 2.6.1.52
   3-Phosphohydroxypyruvate + L-Glutamate → 2-Oxoglutarate + O-Phospho-L-serine  (cytosol)
   Genes: WP_014034369.1

8. L-serine deaminase, EC 4.3.1.19
   L-Serine → Ammonium + Pyruvate  (cytosol)
   Genes: WP_014034690.1

Genes: WP_014032500.1, WP_014034716.1, WP_014032539.1, WP_014034305.1, WP_014032949.1, WP_014034033.1, WP_014031376.1, WP_014032980.1, WP_014034368.1, WP_014034369.1, WP_014034690.1